# LOC101488645 targets

Organism: Cicer arietinum
Source: PlantRegMap
Method: promoter scan with the factor's binding motif, no further support

Genes with the motif in their promoter (673):
LOC101490402, PRP1, LOC101488297, LOC101514086, LOC101511241, LOC101503564, LOC101510197, LOC101493707, LOC101490227, LOC105851969, LOC101498204, LOC101511052, LOC101514448, LOC101503053, LOC101515417, LOC101503259, LOC101515769, LOC101505837, LOC101504068, LOC101492917, LOC101501192, LOC101496673, LOC101508412, LOC101496070, LOC101504196,
LOC101491072, LOC101503598, LOC101492838, LOC101499999, LOC101512637, LOC101504731, LOC101499043, LOC105851517, LOC101514916, LOC101511043, LOC101514577, LOC101514858, LOC101506006, LOC101494565, LOC101492437, LOC101507656, LOC101492146, LOC101498079, LOC101491127, LOC101507618, LOC101514818, LOC101502581, LOC105851755, LOC101494364, LOC101503662,
LOC101500082, LOC101515349, LOC101510278, LOC101501296, LOC101507256, LOC101497420, LOC101492914, LOC101506730, LOC101500453, LOC101514238, LOC101511036, LOC101509202, LOC101514211, LOC101489445, LOC101509505, LOC101513309, LOC105852590, LOC101509408, LOC101503939, LOC101496326, LOC101513050, LOC101491522, LOC101514993, LOC101502789, LOC105851708,
LOC101511867, LOC101495150, LOC101500699, LOC101504037, LOC101510131, LOC101488863, LOC101514654, LOC101495369, LOC101501715, LOC101498932, LOC101508130, LOC101492513, LOC101500683, LOC101500646, LOC101496385, LOC101495279, LOC101513580, LOC101494918, LOC101514210, LOC101506110, LOC105852696, LOC101501979, LOC101494518, TRNAL-AAG, LOC101515011,
LOC101507056, LOC101496205, LOC101500003, LOC101508849, LOC101510132, LOC101511015, LOC105852709, LOC101503337, LOC101510294, LOC101491267, LOC101499153, LOC101515666, LOC101505975, LOC101505125, LOC105851993, LOC101510054, LOC101497025, LOC101506777, LOC105851404, LOC101500237, LOC101504953, LOC105851775, LOC101502695, LOC101497482, LOC101498916,
LOC101508845, AP2, LOC101500035, LOC101509826, LOC101515003, LOC101489968, LOC101507391, LOC101499568, LOC101506193, LOC105852826, LOC101496966, LOC101492847, LOC101503786, LOC101505824, LOC101497222, LOC101507197, LOC101509718, LOC101512713, LOC105851160, LOC101503659, LOC105852556, LOC101494603, LOC101495164, LOC101495911, LOC105852913,
LOC101489092, LOC105852401, LOC101503343, LOC101514384, LOC101501214, LOC101506566, LOC101499815, LOC101492837, LOC101499440, LOC101491499, LOC101497013, LOC101510533, LOC101515533, LOC101503571, LOC101510657, LOC101489167, LOC105851060, LOC101505375, LOC101499002, LOC101515028, LOC101513722, LOC101511344, LOC101508421, LOC101489745, LOC101515777,
LOC101495678, LOC101514901, LOC101495955, LOC101495753, LOC101493076, LOC101498303, LOC105852126, LOC105851909, LOC101511286, LOC101514897, LOC101510889, LOC101502943, LOC101489223, LOC105851749, LOC101488801, LOC101505630, LOC101489192, LOC101492877, LOC101492303, LOC101504920, LOC101504333, LOC101507594, TRNAP-UGG, LOC101494785, LOC101514540,
LOC101508280, LOC101498472, LOC101511099, LOC101503118, LOC101508143, LOC105852770, LOC105852608, LOC101501173, LOC101496569, LOC101503116, LOC105852294, LOC101500887, LOC101511377, LOC101515274, LOC101495757, LOC101504615, LOC101498955, LOC101499677, LOC105851433, LOC101498958, LOC101494914, LOC101500258, LOC101498651, LOC101501798, LOC101502262,
LOC101504391, LOC101497114, LOC101502573, LOC105852721, LOC101510419, LOC101514377, LOC101507799, LOC101495507, LOC101515322, LOC101491051, LOC101495814, LOC101500802, LOC105852214, LOC101495645, LOC101494106, LOC101488834, LOC101502023, LOC101498807, LOC101488604, LOC101510230, LOC101492236, LOC101496085, LOC101491954, LOC101509454, LOC101509088,
LOC101493327, LOC101510640, LOC101504844, LOC101506828, TRNAE-UUC, LOC101502610, LOC101493822, LOC101507997, LOC101489420, LOC101505262, LOC105853090, LOC101507210, LOC101512742, LOC101506218, LOC101503333, LOC101506547, LOC101504202, LOC101514339, LOC101493970, LOC101492455, LOC101502794, LOC101515791, LOC101508589, LOC101496828, LOC101493701,
LOC101512058, LOC101495178, LOC101492600, LOC101512487, LOC101491918, LOC101495847, LOC101504363, LOC105852586, LOC101509328, LOC101515068, LOC105851220, LOC101497204, LOC101498557, LOC101511046, LOC101513684, LOC101501458, LOC101498877, LOC101499144, LOC101499378, LOC101505445, LOC101506657, LOC101494863, LOC101491797, LOC101493160, LOC101490411,
LOC101500881, LOC101489921, LOC101496111, LOC101502509, LOC101494610, LOC101511655, LOC101488927, LOC101493609, LOC101513434, LOC101514689, LOC101490679, LOC101495636, LOC101503135, LOC101509807, LOC101499591, LOC101493696, LOC101496544, LOC101494726, LOC101506021, LOC101509394, LOC101513403, LOC101491907, LOC101501753, LOC101502595, LOC101502712,
LOC101497360, LOC101500368, LOC101505773, LOC101505486, LOC101511299, LOC101503476, LOC101514738, LOC101489838, LOC101488340, LOC101505313, LOC101513492, LOC101510122, LOC101492095, LOC101502975, LOC101503422, LOC101489593, LOC101504625, LOC101507027, LOC101500270, LOC101488987, LOC105851840, LOC101511652, LOC101503109, LOC101506861, LOC101499531,
LOC101499995, LOC101510173, LOC105852686, LOC101504636, LOC101503705, LOC101491680, LOC101514697, LOC101496372, LOC101508115, LOC101512883, LOC101502793, LOC101500539, LOC101488469, LOC101510543, LOC101503739, LOC101512393, LOC101505341, LOC101509320, LOC101508704, LOC101505232, LOC101491541, LOC101511884, LOC101496854, LOC101505259, LOC101509608,
LOC101501105, LOC101505652, LOC101497020, LOC101505858, LOC101505708, LOC101506177, LOC101490393, LOC101497991, LOC101510355, LOC105852650, LOC101488541, LOC101500595, LOC101511371, LOC101501503, LOC101494053, LOC101488285, LOC101494781, LOC101504460, LOC101496591, LOC101497017, LOC101491010, TRNAP-AGG, LOC101504701, LOC101489696, LOC101505523,
LOC101488703, LOC101511511, LOC101498205, LOC101514622, LOC101498640, LOC101496442, LOC101502787, LOC101508041, LOC101515399, LOC101504541, LOC101493649, LOC101508604, LOC101495107, LOC101505934, LOC101495871, LOC101510556, LOC101512422, LOC101495566, LOC105853030, LOC101513296, LOC101506611, LOC101492053, LOC105851058, LOC101503409, LOC101515218,
LOC105852737, LOC101492954, LOC101503196, LOC101515410, LOC101505725, LOC101508735, LOC101499481, LOC105852714, LOC101494261, LOC101489479, LOC101504501, LOC101505875, LOC101515168, LOC101491491, LOC101505885, LOC101493945, LOC101488266, LOC101490073, LOC101508964, LOC101495395, LOC101502474, LOC101501254, LOC101509724, LOC101498481, LOC101512934,
LOC101509175, LOC101490169, LOC101501164, LOC101513783, LOC105852348, LOC101511188, LOC101488853, LOC101510863, LOC101510234, LOC101515408, LOC101489476, LOC101505363, LOC101507009, LOC101509002, LOC101491840, LOC101510269, LOC101501302, LOC101511421, LOC101506141, LOC101509437, LOC101493056, LOC101501218, LOC101501136, LOC101511610, LOC101493776,
LOC101498418, LOC101506222, LOC101503000, LOC101493647, LOC101500384, LOC101499244, LOC101493779, LOC101506241, LOC101496999, LOC101507154, LOC101511253, LOC101501549, LOC101496702, LOC101506695, LOC105852337, LOC101495601, LOC101491686, LOC101509716, LOC101506443, LOC101489788, LOC101498961, LOC101497113, LOC101499694, LOC101501351, LOC105852377,
LOC101505626, LOC101490256, LOC101500847, LOC105851668, LOC101502258, LOC101508467, LOC101509704, LOC101494448, LOC101512886, LOC101496379, LOC101514136, LOC101498035, LOC105851533, LOC101491298, LOC101510128, LOC101500016, LOC101515338, LOC101502209, LOC101509644, LOC101513627, LOC101492997, LOC101503442, LOC101501580, LOC101489662, LOC101495513,
LOC101494575, LOC101504593, LOC101504361, LOC101495034, LOC105852761, LOC101488306, LOC101512265, LOC105851709, LOC101495582, LOC101503255, LOC101515698, LOC105851893, LOC101503375, LOC101505674, LOC101509862, LOC101492280, LOC101507732, LOC101488493, LOC101493161, LOC101492793, LOC105851550, LOC101515504, LOC101514630, LOC101492743, LOC101510670,
LOC101508315, LOC101491926, LOC101512597, LOC101512748, LOC101506172, LOC101504293, LOC101500168, LOC101501504, LOC101491083, LOC101490818, LOC105852946, LOC101509698, LOC101492434, LOC101490143, LOC101497863, LOC101493048, LOC101513785, LOC101492942, LOC101494771, LOC101511981, LOC101499948, TRNAS-UGA, LOC101499360, LOC101510704, LOC101503177,
LOC101498436, UGT78G2, LOC101515310, LOC101497603, LOC101510809, LOC101510599, LOC101491584, LOC105852877, LOC101505828, LOC101513873, LOC101497090, LOC101504006, LOC101510673, LOC101507627, LOC101489408, LOC101497861, LOC101500848, LOC101497432, LOC101499400, LOC101507641, LOC101513173, LOC101502675, LOC101511741, LOC101504815, LOC101510402,
LOC101489756, LOC101510525, LOC101490324, LOC101508739, LOC101515071, LOC105852928, LOC101509522, LOC101507440, LOC101497599, LOC101492627, LOC101513838, LOC101494212, LOC101491671, LOC101495142, LOC101495525, LOC101495572, LOC101496594, LOC101513452, LOC101497785, LOC101510451, LOC105852290, LOC101513585, LOC101502881, LOC101502949, LOC101494002,
LOC101503749, LOC101494447, LOC101493787, LOC101514724, LOC101506600, LOC101495370, LOC101505786, LOC101509756, LOC101493861, LOC101504362, LOC101512277, LOC101505927, LOC105851629, LOC101496355, LOC105851110, LOC101514603, LOC101515560, LOC101490859, LOC101490101, LOC101499652, LOC101511548, LOC101511786, LOC101492689, LOC101509864, LOC101488481,
LOC101491841, LOC101488470, LOC101490511, LOC101501602, LOC105852053, LOC101509803, LOC101501516, LOC105851544, LOC101493054, LOC101509232, LOC101498509, LOC101495689, LOC101502669, LOC101508082, LOC101495475, LOC101513038, LOC101514067, TRNAK-UUU, LOC101503552, LOC101504681, LOC105851790, LOC101493434, LOC101500868
